Galactose metabolism in Gilliamella intestini

Class: Carbohydrate metabolism. Proteins placed by automatic annotation (unreviewed entries).

Member: galactokinase (EC 2.7.1.6). Genes: galK (GA0061080_101633, A0A1C4B2V4)
  alpha-D-galactose + ATP = alpha-D-galactose 1-phosphate + ADP + H(+) [RHEA:13553]
Member: UDP-glucose--hexose-1-phosphate uridylyltransferase (EC 2.7.7.12). Genes: GA0061080_101634 (A0A1C4B2Y6)
  alpha-D-galactose 1-phosphate + UDP-alpha-D-glucose = alpha-D-glucose 1-phosphate + UDP-alpha-D-galactose [RHEA:13989]
Member: UDP-glucose 4-epimerase (EC 5.1.3.2). Genes: GA0061080_101635 (A0A1C4B3H2)
  UDP-alpha-D-glucose = UDP-alpha-D-galactose [RHEA:22168]
